Isopentenyl diphosphate biosynthesis via mevalonate pathway in Fusarium globosum

Class: Isoprenoid biosynthesis. Proteins placed by automatic annotation (unreviewed entries).

Sub-pathway: isopentenyl diphosphate from (R)-mevalonate
Step 1 of 3: mevalonate kinase (EC 2.7.1.36). Genes: FGLOB1_8415 (A0A8H5Y4K8)
  (R)-mevalonate + ATP = (R)-5-phosphomevalonate + ADP + H(+) [RHEA:17065]
Step 2 of 3: phosphomevalonate kinase (EC 2.7.4.2). Genes: FGLOB1_11576 (A0A8H5XSH4)
  (R)-5-phosphomevalonate + ATP = (R)-5-diphosphomevalonate + ADP [RHEA:16341]
Step 3 of 3: diphosphomevalonate decarboxylase (EC 4.1.1.33). Genes: FGLOB1_1416 (A0A8H5YUZ5)
  (R)-5-diphosphomevalonate + ATP = isopentenyl diphosphate + ADP + CO2 + phosphate [RHEA:23732]

Not placed at a step:
Other members. Genes: FGLOB1_9322 (A0A8H5XZY5), FGLOB1_9946 (A0A8H6D354)
